23S rRNA modification in Leptolyngbya boryana IAM M-101

Genome GCF_002142475.1 (Cyanobacteriota); 6 of 12 orthologous groups present.

- RlmL, 23S rRNA G2445 N2-methylase RlmL (COG0116; EC 2.1.1.173): LBWT_RS23045 (WP_017286568.1, 374 aa)
- RlmM, 23S rRNA C2498 (ribose-2'-O)-methylase RlmM (COG2933; EC 2.1.1.186): LBWT_RS17095 (WP_017287915.1, 332 aa)
- RlmN, 23S rRNA A2503 and tRNA A37 adenine C2-methylase RlmN (COG0820; EC 2.1.1.192): LBWT_RS28895 (WP_017291417.1, 338 aa)
- RlhA, 23S rRNA C2501 and tRNA U34 5'-hydroxylation protein RlhA/YrrN/YrrO (COG0826): LBWT_RS21960 (WP_017286906.1, 822 aa)
- RluA, 23S rRNA- or tRNA-specific pseudouridine synthase RluA (COG0564; EC 5.4.99.28;EC 5.4.99.29): LBWT_RS13765 (WP_017288577.1, 497 aa), LBWT_RS17155 (WP_017287903.1, 302 aa), LBWT_RS26550 (WP_017285853.1, 307 aa)
- MrnC, 23S rRNA maturation mini-RNase III (COG1939; EC 3.1.26.-): LBWT_RS08215 (WP_197693247.1, 131 aa)
Not found in this genome: RlmE (COG0293), RlmF (COG3129), RlmH (COG1576), RlmJ (COG2961), RlmK (COG1092), YhaM (COG3481)
